Cytoskeleton > microfilament network > myosin microfilament-based motor protein activities > MyoB myosin receptor
Arabidopsis thaliana, MapMan bin assignment (Mercator4 X4, Ensembl Plants 39)

Identifier: 20.2.4.3
Parent bin: Cytoskeleton > microfilament network > myosin microfilament-based motor protein activities

Genes assigned to this bin (6):
AT1G08800 AT1G18990 AT1G70750 AT1G74830 AT2G30690 AT5G16720
